Pathway: Terpenoid backbone biosynthesis - Mariprofundus ferrinatatus
KEGG pathway mfn00900
Organism: Mariprofundus ferrinatatus (Prokaryotes > Bacteria > other Pseudomonadota > Mariprofundus)
Derived from the reference map by orthology, which does not show that the pathway is active here.
Class: Metabolism > Metabolism of terpenoids and polyketides

Terpenoids, also known as isoprenoids, are a large class of natural products consisting of isoprene (C5) units. There are two biosynthetic pathways, the mevalonate pathway and the non-mevalonate pathway or the MEP/DOXP pathway, for the terpenoid building blocks: isopentenyl diphosphate (IPP) and dimethylallyl diphosphate (DMAPP). The action of prenyltransferases then generates higher-order building blocks: geranyl diphosphate (GPP), farsenyl diphosphate (FPP), and geranylgeranyl diphosphate (GGPP), which are the precursors of monoterpenoids (C10), sesquiterpenoids (C15), and diterpenoids (C20), respectively. Condensation of these building blocks gives rise to the precursors of sterols (C30) and carotenoids (C40). The MEP/DOXP pathway is absent in higher animals and fungi, but in green plants the MEP/DOXP and mevalonate pathways co-exist in separate cellular compartments. The MEP/DOXP pathway, operating in the plastids, is responsible for the formation of essential oil monoterpenes and linalyl acetate, some sesquiterpenes, diterpenes, and carotenoids and phytol. The mevalonate pathway, operating in the cytosol, gives rise to triterpenes, sterols, and most sesquiterpenes.

[C5 isoprenoid biosynthesis, non-mevalonate pathway (module M00096, partly present)]
Step 1: D-Glyceraldehyde 3-phosphate + Pyruvate <=> 1-Deoxy-D-xylulose 5-phosphate. Pyruvate + D-Glyceraldehyde 3-phosphate <=> 1-Deoxy-D-xylulose 5-phosphate + CO2 (R05636, EC 2.2.1.7). Catalysed by 1-deoxy-D-xylulose-5-phosphate synthase: Ga0123462_0050.
Step 2: 1-Deoxy-D-xylulose 5-phosphate => 2-C-Methyl-D-erythritol 4-phosphate. 2-C-Methyl-D-erythritol 4-phosphate + NADP+ <=> 1-Deoxy-D-xylulose 5-phosphate + NADPH + H+ (R05688, EC 1.1.1.267). Catalysed by 1-deoxy-D-xylulose-5-phosphate reductoisomerase: Ga0123462_1477.
Step 3: 2-C-Methyl-D-erythritol 4-phosphate => 4-(Cytidine 5'-diphospho)-2-C-methyl-D-erythritol. 2-C-Methyl-D-erythritol 4-phosphate + CTP <=> 4-(Cytidine 5'-diphospho)-2-C-methyl-D-erythritol + Diphosphate (R05633, EC 2.7.7.60). Catalysed by 2-C-methyl-D-erythritol 4-phosphate cytidylyltransferase: Ga0123462_1651.
Step 4: 4-(Cytidine 5'-diphospho)-2-C-methyl-D-erythritol => 2-Phospho-4-(cytidine 5'-diphospho)-2-C-methyl-D-erythritol. Reaction R05634. No gene is listed for this step.
Step 5: 2-Phospho-4-(cytidine 5'-diphospho)-2-C-methyl-D-erythritol => 2-C-Methyl-D-erythritol 2,4-cyclodiphosphate. 2-Phospho-4-(cytidine 5'-diphospho)-2-C-methyl-D-erythritol <=> 2-C-Methyl-D-erythritol 2,4-cyclodiphosphate + CMP (R05637, EC 4.6.1.12). Catalysed by 2-C-methyl-D-erythritol 2,4-cyclodiphosphate synthase: Ga0123462_1650.
Step 6: 2-C-Methyl-D-erythritol 2,4-cyclodiphosphate => 1-Hydroxy-2-methyl-2-butenyl 4-diphosphate. 2-C-Methyl-D-erythritol 2,4-cyclodiphosphate + 2 Reduced ferredoxin <=> 1-Hydroxy-2-methyl-2-butenyl 4-diphosphate + H2O + 2 Oxidized ferredoxin (R08689, EC 1.17.7.1). Catalysed by (E)-4-hydroxy-3-methylbut-2-enyl-diphosphate synthase: Ga0123462_0321. Alternatively: 1-Hydroxy-2-methyl-2-butenyl 4-diphosphate + H2O + Oxidized flavodoxin <=> 2-C-Methyl-D-erythritol 2,4-cyclodiphosphate + Reduced flavodoxin (R10859, EC 1.17.7.3). Catalysed by (E)-4-hydroxy-3-methylbut-2-enyl-diphosphate synthase: Ga0123462_0321.
Step 7: 1-Hydroxy-2-methyl-2-butenyl 4-diphosphate => Isopentenyl diphosphate. 1-Hydroxy-2-methyl-2-butenyl 4-diphosphate + 2 Reduced ferredoxin + 2 H+ <=> Isopentenyl diphosphate + 2 Oxidized ferredoxin + H2O (R05884, EC 1.17.7.4). Catalysed by 4-hydroxy-3-methylbut-2-en-1-yl diphosphate reductase: Ga0123462_0522.
Step 8: Isopentenyl diphosphate <=> Dimethylallyl diphosphate. Reaction R01123. No gene is listed for this step.

[C10-C20 isoprenoid biosynthesis, bacteria (module M00364, partly present)]
Step 1: Dimethylallyl diphosphate + Isopentenyl diphosphate => Geranyl diphosphate. Dimethylallyl diphosphate + Isopentenyl diphosphate <=> Diphosphate + Geranyl diphosphate (R01658, EC 2.5.1.1). Catalysed by geranylgeranyl diphosphate synthase, type II: Ga0123462_0051.
Step 2: Geranyl diphosphate + Isopentenyl diphosphate => trans,trans-Farnesyl diphosphate. Geranyl diphosphate + Isopentenyl diphosphate <=> Diphosphate + trans,trans-Farnesyl diphosphate (R02003, EC 2.5.1.10). Catalysed by geranylgeranyl diphosphate synthase, type II: Ga0123462_0051.
Step 3: trans,trans-Farnesyl diphosphate + Isopentenyl diphosphate => Geranylgeranyl diphosphate. trans,trans-Farnesyl diphosphate + Isopentenyl diphosphate <=> Diphosphate + Geranylgeranyl diphosphate (R02061, EC 2.5.1.29). Catalysed by geranylgeranyl diphosphate synthase, type II: Ga0123462_0051.

[Further reactions]
  trans-Anhydromevalonate 5-phosphate => Isopentenyl phosphate. trans-Anhydromevalonate 5-phosphate <=> Isopentenyl phosphate + CO2 (R12895, EC 4.1.1.126). Catalysed by flavin prenyltransferase: Ga0123462_1264.
  1-Hydroxy-2-methyl-2-butenyl 4-diphosphate => Dimethylallyl diphosphate. Dimethylallyl diphosphate + 2 Oxidized ferredoxin + H2O <=> 1-Hydroxy-2-methyl-2-butenyl 4-diphosphate + 2 Reduced ferredoxin + 2 H+ (R08210, EC 1.17.7.4). Catalysed by 4-hydroxy-3-methylbut-2-en-1-yl diphosphate reductase: Ga0123462_0522.
  trans,trans-Farnesyl diphosphate => di-trans,poly-cis-Undecaprenyl diphosphate. trans,trans-Farnesyl diphosphate + 8 Isopentenyl diphosphate <=> di-trans,poly-cis-Undecaprenyl diphosphate + 8 Diphosphate (R06447, EC 2.5.1.31). Catalysed by undecaprenyl diphosphate synthase: Ga0123462_1479.
  trans,trans-Farnesyl diphosphate => all-trans-Octaprenyl diphosphate. trans,trans-Farnesyl diphosphate + 5 Isopentenyl diphosphate <=> all-trans-Octaprenyl diphosphate + 5 Diphosphate (R09248, EC 2.5.1.90). Catalysed by octaprenyl-diphosphate synthase: Ga0123462_1734.
  S-Farnesyl protein => Protein C-terminal S-farnesyl-L-cysteine. S-Farnesyl protein + H2O <=> Protein C-terminal S-farnesyl-L-cysteine + Peptide (R09845, EC 3.4.24.84). Catalysed by STE24 endopeptidase: Ga0123462_0143.

[Compounds on the reference map, across all species]
Pyruvate; Acetyl-CoA; D-Glyceraldehyde 3-phosphate; Isopentenyl diphosphate; Dimethylallyl diphosphate; Acetoacetyl-CoA; Geranyl diphosphate; Geranylgeranyl diphosphate; (S)-3-Hydroxy-3-methylglutaryl-CoA; (R)-Mevalonate; trans,trans-Farnesyl diphosphate; (R)-5-Phosphomevalonate; (2E,6E)-Farnesol; (R)-5-Diphosphomevalonate; all-trans-Hexaprenyl diphosphate; cis-1,4-Polyisoprene; 2-trans,6-trans-Farnesal; all-trans-Nonaprenyl diphosphate; all-trans-Octaprenyl diphosphate; all-trans-Heptaprenyl diphosphate; all-trans-Pentaprenyl diphosphate; Protein C-terminal S-farnesyl-L-cysteine; di-trans,poly-cis-Undecaprenyl diphosphate; Protein C-terminal S-farnesyl-L-cysteine methyl ester; Phytyl diphosphate; ditrans,polycis-Polyprenyl diphosphate; Polyprenol; 2-C-Methyl-D-erythritol 4-phosphate; 4-(Cytidine 5'-diphospho)-2-C-methyl-D-erythritol; 2-Phospho-4-(cytidine 5'-diphospho)-2-C-methyl-D-erythritol; 1-Deoxy-D-xylulose 5-phosphate; 2-C-Methyl-D-erythritol 2,4-cyclodiphosphate; 1-Hydroxy-2-methyl-2-butenyl 4-diphosphate; Isoprene; 2-cis,6-trans-Farnesyl diphosphate; all-trans-Decaprenyl diphosphate; trans,octacis-Decaprenyl diphosphate; Farnesylcysteine; 2-cis,6-cis-Farnesyl diphosphate; tritrans,heptacis-Undecaprenyl diphosphate; trans,polycis-Polyprenyl diphosphate; S-Farnesyl protein; trans,trans-Farnesyl phosphate; Isopentenyl phosphate; (R)-Mevalonate 3-phosphate; (R)-Mevalonate 3,5-bisphosphate; trans-Anhydromevalonate 5-phosphate

[Related pathways]
  Glycolysis / Gluconeogenesis; Ubiquinone and other terpenoid-quinone biosynthesis; Cysteine and methionine metabolism; Carotenoid biosynthesis
